One subsystem of Gut microbiome atlas model msp_1385, a genome-scale metabolic model of unclassified Blautia (metagenomic species pangenome msp_1385): 15 reactions.
The model file names no subsystems; reactions are grouped by the subsystem or pathway that their identifiers have in BiGG, VMH, KEGG or MetaCyc, so a group may be only a fragment of its pathway.

- Pyruvate + TPP + H+ → CO2 + 2-Hydroxyethyl-ThPP in the cytosol. pyruvate:thiamin diphosphate acetaldehydetransferase (EC 1.2.4.1, 2.2.1.6, 4.1.1.1), no gene assigned.
- 2-Phospho-D-glycerate ⇌ H2O + Phosphoenolpyruvate in the cytosol. 2-Phospho-D-glycerate hydro-lyase (EC 4.2.1.11), no gene assigned.
- NAD + Ethanol ⇌ NADH + H+ + Acetaldehyde in the cytosol. Ethanol:NAD+ oxidoreductase (EC 1.1.1.1, 1.1.1.71), no gene assigned.
- Glucose-1-phosphate ⇌ D-glucose-6-phosphate in the cytosol. alpha-D-Glucose 1-phosphate 1,6-phosphomutase (EC 5.4.2.2, 5.4.2.5), no gene assigned.
- D-glucose-6-phosphate ⇌ beta-D-Glucose 6-phosphate in the cytosol. alpha-D-Glucose 6-phosphate ketol-isomerase (EC 5.1.3.15, 5.3.1.9), no gene assigned.
- beta-D-Glucose 6-phosphate ⇌ D-fructose-6-phosphate in the cytosol. beta-D-Glucose 6-phosphate ketol-isomerase (EC 5.3.1.9), no gene assigned.
- Glyceraldehyde3-phosphate ⇌ Glycerone-phosphate in the cytosol. D-Glyceraldehyde-3-phosphate ketol-isomerase (EC 5.3.1.1), no gene assigned.
- NAD + Phosphate + Glyceraldehyde3-phosphate ⇌ NADH + 1,3-Bisphospho-D-glycerate in the cytosol. D-Glyceraldehyde-3-phosphate:NAD+ oxidoreductase(phosphorylating) (EC 1.2.1.12, 1.2.1.13, 1.2.1.59), no gene assigned.
- 2-Phospho-D-glycerate ⇌ 3-Phosphoglycerate in the cytosol. 2-Phospho-D-glycerate 2,3-phosphomutase (EC 5.4.2.1, 5.4.2.4), no gene assigned.
- D-Glucose ⇌ beta-D-Glucose in the cytosol. alpha-D-Glucose 1-epimerase (EC 5.1.3.3), no gene assigned.
- ATP + beta-D-Glucose → ADP + beta-D-Glucose 6-phosphate in the cytosol. ATP:D-glucose 6-phosphotransferase (EC 2.7.1.1, 2.7.1.2), no gene assigned.
- H2O + Arbutin-6P → Quinol + beta-D-Glucose 6-phosphate in the cytosol. Arbutin 6-phosphate glucohydrolase (EC 3.2.1.86), no gene assigned.
- H2O + Salicin-6P → beta-D-Glucose 6-phosphate + Saligenin in the cytosol. Salicin 6-phosphate glucohydrolase (EC 3.2.1.86), no gene assigned.
- D-Glucose + H+ + Protein N-pros-phosphohistidine → D-glucose-6-phosphate + Protein histidine in the cytosol. Protein-N(pai)-phosphohistidine:sugar N(pai)-phosphotransferase (EC 2.7.1.69), no gene assigned.
- CoA + Pyruvate + 2 Oxidizedferredoxin → CO2 + Acetyl-CoA + 2 H+ + 2 Reducedferredoxin in the cytosol. pyruvate:ferredoxin 2-oxidoreductase (CoA-acetylating) (EC 1.2.7.1), no gene assigned.

Subsystem: Glycolysis / Gluconeogenesis